Organism: Quercus lobata
Source: MapMan bin assignment (PLAZA 5.0)

Genes assigned to this bin (1):
- QL11p010599

MapMan bin: Protein modification > targeting peptide maturation > endomembrane system > site-2 protease (S2P)
Identifier: 18.11.1.3
Parent bin: Protein modification > targeting peptide maturation > endomembrane system
